nalbuphine pharmacodynamics pathway
Mus musculus, Rat Genome Database Pathway Ontology annotations

The pathway of nalbuphine-target interaction and of the biochemical or physiological responses to drug. Genetic variations can cause differences in the response of the organism to the drug.

Identifier: PW:0001921
Parent terms: is a nalbuphine drug pathway
Evidence codes: ISO sequence orthology

Genes annotated directly: ISO from SMPDB (31):
Grin1 Atp1b3 Cacna2d2 Cacnb1 Oprm1 Scn1b Pcsk2 Atp1a1 Kcnd2 Htr1a Kcnip2 Adra1a Slc6a3 Slc6a4 Atp1b4 Atp1a2 Atp1b2 Cacna1a Chrna4 Grin2a Atp1a4 Oprk1 Scn10a Fxyd2 Pomc
Drd1 Grin3a Atp1b1 Slc6a2 Atp1a3 Chrnb2
